AGORA2 Bartonella quintana RM 11: Miscellaneous
Organism: Bartonella quintana RM 11
9 reactions and 7 genes.

- Amino acid + Aliphatic oxo acid <=> 2-Oxocarboxylate + Homoamino acid in the cytosol. amino acid:2-oxo-acid aminotransferase, encoded by WP_042995267.1.
- 2,3-bisphosphonato-D-glycerate(5-) + ATP + H+ <=> ADP + Cyclic 2,3-bisphospho-D-glycerate + phosphate in the cytosol. cyclic 2,3-diphosphoglycerate synthase, encoded by RM11_RS02555.
- L-arginine + Glyceraldehyde 3-phosphate <=> H+ + L-N2-(2-Carboxyethyl)arginine + phosphate in the cytosol. D-Glyceraldehyde 3-phosphate phosphatase, encoded by WP_014924451.1 or RM11_RS05650.
- CO2 + H2O <=> H+ + Bicarbonate in the cytosol. Carboxylic Acid Dissociation (EC 4.2.1.1), no gene assigned.
- Peptidylproline-(Omega=0) <=> Peptidylproline-(Omega=180) in the cytosol. Peptidylproline Cis-Trans-Isomerase (EC 5.2.1.8), encoded by MF1_RS03860 or MF1_RS00925.
- 2-Hydroxymethylnaphthalene + NAD+ <=> 2-Naphthaldehyde + H+ + NADH in the cytosol. alcohol:NAD+ oxidoreductase, encoded by RM11_RS02690.
- 1-Hydroxymethylnaphthalene + NAD+ <=> 1-Naphthaldehyde + H+ + NADH in the cytosol. alcohol:NAD+ oxidoreductase, encoded by RM11_RS02690.
- Primary alcohol + NAD+ <=> Aldehyde + H+ + NADH in the cytosol. primary_alcohol:NAD+ oxidoreductase, encoded by RM11_RS02690.
- Secondary alcohol + NAD+ <=> H+ + Ketone + NADH in the cytosol. Secondary_alcohol:NAD+ oxidoreductase, encoded by RM11_RS02690.

Genes: WP_042995267.1, RM11_RS02555, WP_014924451.1, RM11_RS05650, MF1_RS03860, MF1_RS00925, RM11_RS02690